Pathway: Styrene degradation - Yoonia phaeophyticola
KEGG pathway yphy00643
Organism: Yoonia phaeophyticola (Prokaryotes > Bacteria > Alphaproteobacteria > Yoonia)
The steps and any description are KEGG's general ones. This genome's genes are matched to them by orthology.
Class: Metabolism > Xenobiotics biodegradation and metabolism

## Reactions
Homogentisate => 4-Maleylacetoacetate. Homogentisate + Oxygen <=> 4-Maleylacetoacetate (R02519, EC 1.13.11.5). Catalysed by homogentisate 1,2-dioxygenase: hmgA (AABB29_06930).
4-Fumarylacetoacetate => Fumarate + Acetoacetate. Acetoacetate + Fumarate <=> 4-Fumarylacetoacetate + H2O (R01364, EC 3.7.1.2). Catalysed by fumarylacetoacetate (FAA) hydrolase: AABB29_06935.
Acrylonitrile => Acrylamide. Acrylamide <=> Acrylonitrile + H2O (R05379, EC 4.2.1.84). Catalysed by nitrile hydratase subunit alpha: nthA (AABB29_15535).
Phenylacetonitrile => 2-Phenylacetamide. Phenylacetonitrile + H2O <=> 2-Phenylacetamide (R07854, EC 4.2.1.84). Catalysed by nitrile hydratase subunit alpha: nthA.
